Vesicle trafficking > post-Golgi trafficking > vesicle tethering > TRAPP-III-complex-specific components
Sorghum bicolor, MapMan bin assignment (PLAZA 5.0)

Identifier: 22.3.4.7
Parent bin: Vesicle trafficking > post-Golgi trafficking > vesicle tethering
Child terms with annotated genes: Vesicle trafficking > post-Golgi trafficking > vesicle tethering > TRAPP-III-complex-specific components > component TRAPPC8/TRS85 (1); Vesicle trafficking > post-Golgi trafficking > vesicle tethering > TRAPP-III-complex-specific components > component TRAPPC11 (1); Vesicle trafficking > post-Golgi trafficking > vesicle tethering > TRAPP-III-complex-specific components > component TRAPPC12 (1)

Vesicle trafficking > post-Golgi trafficking > vesicle tethering > TRAPP-III-complex-specific components > component TRAPPC8/TRS85 (1):
LOC8084140

Vesicle trafficking > post-Golgi trafficking > vesicle tethering > TRAPP-III-complex-specific components > component TRAPPC11 (1):
- Sobic.004G261600

Vesicle trafficking > post-Golgi trafficking > vesicle tethering > TRAPP-III-complex-specific components > component TRAPPC12 (1):
LOC110434430
